Organism: Oryzomicrobium terrae. Proteins placed by automatic annotation (unreviewed entries).

Sub-pathway: L-leucine from 3-methyl-2-oxobutanoate
Step 1 of 4: 2-isopropylmalate synthase (EC 2.3.3.13). Genes: leuA (OTERR_07180, A0A5C1E6D4), leuA (OTERR_07820, A0A5C1E7R1)
  3-methyl-2-oxobutanoate + acetyl-CoA + H2O = (2S)-2-isopropylmalate + CoA + H(+) [RHEA:21524]
Step 2 of 4: 3-isopropylmalate dehydratase (EC 4.2.1.33). Genes: leuD (OTERR_10300, A0A5C1E6F2), leuC (OTERR_10290, A0A5C1E741)
  (2R,3S)-3-isopropylmalate = (2S)-2-isopropylmalate [RHEA:32287]
Step 3 of 4: 3-isopropylmalate dehydrogenase (EC 1.1.1.85). Genes: leuB (OTERR_10310, A0A5C1E8G8)
  (2R,3S)-3-isopropylmalate + NAD(+) = 4-methyl-2-oxopentanoate + CO2 + NADH [RHEA:32271]
Step 4 of 4: branched-chain-amino-acid transaminase (EC 2.6.1.42). Genes: ilvE (OTERR_11640, A0A5C1E6V8), ilvE (OTERR_25540, A0A5C1EAU4)
  L-isoleucine + 2-oxoglutarate = (S)-3-methyl-2-oxopentanoate + L-glutamate [RHEA:24801]
  L-valine + 2-oxoglutarate = 3-methyl-2-oxobutanoate + L-glutamate [RHEA:24813]
  L-leucine + 2-oxoglutarate = 4-methyl-2-oxopentanoate + L-glutamate [RHEA:18321]
Step 4 of 4: branched-chain-amino-acid transaminase (EC 2.6.1.42). Genes: ilvE (OTERR_22610, A0A5C1EC63)
  L-valine + 2-oxoglutarate = 3-methyl-2-oxobutanoate + L-glutamate [RHEA:24813]
  L-leucine + 2-oxoglutarate = 4-methyl-2-oxopentanoate + L-glutamate [RHEA:18321]
  L-isoleucine + 2-oxoglutarate = (S)-3-methyl-2-oxopentanoate + L-glutamate [RHEA:24801]

Pathway: L-leucine biosynthesis (amino-acid biosynthesis) in Oryzomicrobium terrae.
